Propanoate degradation in Streptomyces cacaoi

Class: Organic acid metabolism. Proteins placed by automatic annotation (unreviewed entries).

Member: aconitate hydratase (EC 4.2.1.3). Genes: SCA03_60680 (A0A4Y3R9Y0)
  citrate = D-threo-isocitrate [RHEA:10336]
Member: 3-isopropylmalate dehydratase (EC 4.2.1.33). Genes: leuC_1 (SCA03_22570, A0A4Y3QWB3), leuC_2 (SCA03_41370, A0A4Y3R1J3)
  (2R,3S)-3-isopropylmalate = (2S)-2-isopropylmalate [RHEA:32287]
